# Carbohydrate metabolism > starch metabolism > biosynthesis > starch synthase activities > starch synthase (SSII)

Organism: Manihot esculenta
Source: MapMan bin assignment (MapMan store resource 540)

Genes assigned to this bin (2):
- LOC110620717 (granule-bound starch synthase 2, chloroplastic/amyloplastic)
- manes.02g046900

Identifier: 3.2.2.4.2
Parent bin: Carbohydrate metabolism > starch metabolism > biosynthesis > starch synthase activities
